# Citrate cycle (TCA cycle) - Bacteroides cellulosilyticus
KEGG pathway bcel00020
Organism: Bacteroides cellulosilyticus (Prokaryotes > Bacteria > Bacteroidota > Bacteroides)
Genes are placed on KEGG's reference pathway by orthology. The organism may not use every step.
Class: Metabolism > Carbohydrate metabolism

The citrate cycle (TCA cycle, Krebs cycle) is an important aerobic pathway for the final steps of the oxidation of carbohydrates and fatty acids. The cycle starts with acetyl-CoA, the activated form of acetate, derived from glycolysis and pyruvate oxidation for carbohydrates and from beta oxidation of fatty acids. The two-carbon acetyl group in acetyl-CoA is transferred to the four-carbon compound of oxaloacetate to form the six-carbon compound of citrate. In a series of reactions two carbons in citrate are oxidized to CO2 and the reaction pathway supplies NADH for use in the oxidative phosphorylation and other metabolic processes. The pathway also supplies important precursor metabolites including 2-oxoglutarate. At the end of the cycle the remaining four-carbon part is transformed back to oxaloacetate. According to the genome sequence data, many organisms seem to lack genes for the full cycle, but contain genes for specific segments.

[Citrate cycle (TCA cycle, Krebs cycle) (module M00009, complete in this genome)]
(1) Acetyl-CoA + Oxaloacetate <=> Citrate. Citrate + CoA <=> Acetyl-CoA + H2O + Oxaloacetate (R00351, EC 2.3.3.1, 2.3.3.5). Catalysed by citrate synthase: gltA (BcellWH2_01543).
(2) Citrate <=> Isocitrate. Citrate <=> cis-Aconitate + H2O (R01325, EC 4.2.1.3). Catalysed by aconitate hydratase: citB (BcellWH2_01545). Then: Isocitrate <=> cis-Aconitate + H2O (R01900, EC 4.2.1.3). Catalysed by aconitate hydratase: citB. Alternatively: Citrate <=> Isocitrate (R01324, EC 4.2.1.3). Catalysed by aconitate hydratase: citB.
(3) Isocitrate => 2-Oxoglutarate. Isocitrate + NADP+ <=> Oxalosuccinate + NADPH + H+ (R01899, EC 1.1.1.42). Catalysed by isocitrate dehydrogenase: icd (BcellWH2_01544). Then: Oxalosuccinate <=> 2-Oxoglutarate + CO2 (R00268, EC 1.1.1.42). Catalysed by isocitrate dehydrogenase: icd. Alternatively: Isocitrate + NADP+ <=> 2-Oxoglutarate + CO2 + NADPH + H+ (R00267, EC 1.1.1.42). Catalysed by isocitrate dehydrogenase: icd.
(4) 2-Oxoglutarate + Enzyme N6-(lipoyl)lysine => [Dihydrolipoyllysine-residue succinyltransferase] S-succinyldihydrolipoyllysine. Reaction R00621 then R03316 or R01700. No gene is listed for this step.
(5) [Dihydrolipoyllysine-residue succinyltransferase] S-succinyldihydrolipoyllysine <=> Succinyl-CoA + Enzyme N6-(dihydrolipoyl)lysine. Succinyl-CoA + Enzyme N6-(dihydrolipoyl)lysine <=> CoA + [Dihydrolipoyllysine-residue succinyltransferase] S-succinyldihydrolipoyllysine (R02570, EC 2.3.1.61). Catalysed by 2-oxoglutarate dehydrogenase E2 component (dihydrolipoamide succinyltransferase): pdhC (BcellWH2_03586).
(6) Enzyme N6-(dihydrolipoyl)lysine <=> Enzyme N6-(lipoyl)lysine. Enzyme N6-(dihydrolipoyl)lysine + NAD+ <=> Enzyme N6-(lipoyl)lysine + NADH + H+ (R07618, EC 1.8.1.4). Catalysed by dihydrolipoyl dehydrogenase: BcellWH2_02863, lpd (BcellWH2_03584).
  Alternative to steps 4-5: 2-Oxoglutarate <=> Succinyl-CoA. 2 Reduced ferredoxin + Succinyl-CoA + CO2 + 2 H+ <=> 2 Oxidized ferredoxin + 2-Oxoglutarate + CoA (R01197, EC 1.2.7.11, 1.2.7.3). Catalysed by 2-oxoglutarate/2-oxoacid ferredoxin oxidoreductase subunit alpha: korA_1 (BcellWH2_00942), korA_2 (BcellWH2_03201); 2-oxoglutarate/2-oxoacid ferredoxin oxidoreductase subunit beta: korB_1 (BcellWH2_00944), korB_2 (BcellWH2_03200); 2-oxoglutarate ferredoxin oxidoreductase subunit delta: BcellWH2_00941; 2-oxoglutarate ferredoxin oxidoreductase subunit gamma: porC (BcellWH2_00945).
(7) Succinyl-CoA <=> Succinate. ATP + Succinate + CoA <=> ADP + Orthophosphate + Succinyl-CoA (R00405, EC 6.2.1.5). Catalysed by succinyl-CoA synthetase alpha subunit: sucD (BcellWH2_04951); succinyl-CoA synthetase beta subunit: sucC (BcellWH2_04952).
(8) Succinate <=> Fumarate. Quinone + Succinate <=> Hydroquinone + Fumarate (R02164, EC 1.3.5.1). Catalysed by succinate dehydrogenase flavoprotein subunit: frdA (BcellWH2_03006); succinate dehydrogenase iron-sulfur subunit: frdB (BcellWH2_03005); succinate dehydrogenase cytochrome b subunit: BcellWH2_03007.
(9) Fumarate <=> (S)-Malate. (S)-Malate <=> Fumarate + H2O (R01082, EC 4.2.1.2). Catalysed by fumarate hydratase, class I: fumB (BcellWH2_03817).
(10) (S)-Malate <=> Oxaloacetate. (S)-Malate + NAD+ <=> Oxaloacetate + NADH + H+ (R00342, EC 1.1.1.37). Catalysed by malate dehydrogenase: mdh_1 (BcellWH2_01805), mdh_2 (BcellWH2_02060).

[Further reactions]
  Pyruvate <=> Acetyl-CoA. 2 Reduced ferredoxin + Acetyl-CoA + CO2 + 2 H+ <=> 2 Oxidized ferredoxin + Pyruvate + CoA (R01196, EC 1.2.7.1, 1.2.7.11). Catalysed by 2-oxoglutarate/2-oxoacid ferredoxin oxidoreductase subunit alpha: korA_1, korA_2; 2-oxoglutarate/2-oxoacid ferredoxin oxidoreductase subunit beta: korB_1, korB_2; pyruvate-ferredoxin/flavodoxin oxidoreductase: nifJ (BcellWH2_01327).
  Oxaloacetate => Phosphoenolpyruvate. ATP + Oxaloacetate <=> ADP + Phosphoenolpyruvate + CO2 (R00341, EC 4.1.1.49). Catalysed by phosphoenolpyruvate carboxykinase (ATP): pckA (BcellWH2_03195).
  Pyruvate => Oxaloacetate. ATP + Pyruvate + HCO3- <=> ADP + Orthophosphate + Oxaloacetate (R00344, EC 6.4.1.1). Catalysed by pyruvate carboxylase subunit B: BcellWH2_00623, cfiA (BcellWH2_01307).

[Compounds on the reference map, across all species]
Pyruvate; Acetyl-CoA; 2-Oxoglutarate; Oxaloacetate; Succinate; Thiamin diphosphate; Phosphoenolpyruvate; Succinyl-CoA; Fumarate; (S)-Malate; Citrate; Isocitrate; cis-Aconitate; 2-(alpha-Hydroxyethyl)thiamine diphosphate; Oxalosuccinate; 3-Carboxy-1-hydroxypropyl-ThPP; Enzyme N6-(lipoyl)lysine; Enzyme N6-(dihydrolipoyl)lysine; [Dihydrolipoyllysine-residue succinyltransferase] S-succinyldihydrolipoyllysine; [Dihydrolipoyllysine-residue acetyltransferase] S-acetyldihydrolipoyllysine

[Modules complete in this genome]
  Citrate cycle, first carbon oxidation, oxaloacetate => 2-oxoglutarate (M00010)
  Citrate cycle, second carbon oxidation, 2-oxoglutarate => oxaloacetate (M00011)
  Gluconeogenesis, oxaloacetate => fructose-6P (M00003)
  Citrate cycle (TCA cycle, Krebs cycle) (M00009)
  Pyruvate oxidation, pyruvate => acetyl-CoA (M00307)

[Related pathways]
  Glycolysis / Gluconeogenesis; Ascorbate and aldarate metabolism; Fatty acid biosynthesis; Oxidative phosphorylation; Arginine biosynthesis; Alanine, aspartate and glutamate metabolism; Valine, leucine and isoleucine degradation; Tyrosine metabolism; D-Amino acid metabolism; Glyoxylate and dicarboxylate metabolism
